Organism: Kitasatospora viridis. Proteins placed by automatic annotation (unreviewed entries).

Sub-pathway: L-ectoine from L-aspartate 4-semialdehyde
Step 1 of 3: diaminobutyrate--2-oxoglutarate transaminase (EC 2.6.1.76). Genes: FHX73_14171 (A0A561T6H2)
  L-2,4-diaminobutanoate + 2-oxoglutarate = L-aspartate 4-semialdehyde + L-glutamate [RHEA:11160]

Pathway: ectoine biosynthesis (amine and polyamine biosynthesis) in Kitasatospora viridis.
